Pathway: Citrate cycle (TCA cycle) - Plutella xylostella (diamondback moth)
KEGG pathway pxy00020
Organism: Plutella xylostella (diamondback moth) (Eukaryotes > Animals > Insects > Lepidoptera)
Genes are placed on KEGG's reference pathway by orthology. The organism may not use every step.
Class: Metabolism > Carbohydrate metabolism

The citrate cycle (TCA cycle, Krebs cycle) is an important aerobic pathway for the final steps of the oxidation of carbohydrates and fatty acids. The cycle starts with acetyl-CoA, the activated form of acetate, derived from glycolysis and pyruvate oxidation for carbohydrates and from beta oxidation of fatty acids. The two-carbon acetyl group in acetyl-CoA is transferred to the four-carbon compound of oxaloacetate to form the six-carbon compound of citrate. In a series of reactions two carbons in citrate are oxidized to CO2 and the reaction pathway supplies NADH for use in the oxidative phosphorylation and other metabolic processes. The pathway also supplies important precursor metabolites including 2-oxoglutarate. At the end of the cycle the remaining four-carbon part is transformed back to oxaloacetate. According to the genome sequence data, many organisms seem to lack genes for the full cycle, but contain genes for specific segments.

## Citrate cycle (TCA cycle, Krebs cycle) (module M00009, complete in this genome)
(1) Acetyl-CoA + Oxaloacetate <=> Citrate. Citrate + CoA <=> Acetyl-CoA + H2O + Oxaloacetate (R00351, EC 2.3.3.1). Catalysed by citrate synthase: kdn (125491192).
(2) Citrate <=> Isocitrate. Citrate <=> cis-Aconitate + H2O (R01325, EC 4.2.1.3). Catalysed by aconitate hydratase: mAcon1 (105380453). Then: Isocitrate <=> cis-Aconitate + H2O (R01900, EC 4.2.1.3). Catalysed by aconitate hydratase: mAcon1. Alternatively: Citrate <=> Isocitrate (R01324, EC 4.2.1.3). Catalysed by aconitate hydratase: mAcon1.
(3) Isocitrate => 2-Oxoglutarate. Isocitrate + NADP+ <=> Oxalosuccinate + NADPH + H+ (R01899, EC 1.1.1.42). Catalysed by isocitrate dehydrogenase: 105388551, Idh (105385377). Then: Oxalosuccinate <=> 2-Oxoglutarate + CO2 (R00268, EC 1.1.1.42). Catalysed by isocitrate dehydrogenase: 105388551, Idh. Alternatively: Isocitrate + NADP+ <=> 2-Oxoglutarate + CO2 + NADPH + H+ (R00267, EC 1.1.1.42). Catalysed by isocitrate dehydrogenase: 105388551, Idh. Alternatively: Isocitrate + NAD+ <=> 2-Oxoglutarate + CO2 + NADH + H+ (R00709, EC 1.1.1.41). Catalysed by isocitrate dehydrogenase (NAD+): Idh3a (105381000), Idh3g (105392385), Idh3b (105392670).
(4) 2-Oxoglutarate + Enzyme N6-(lipoyl)lysine => [Dihydrolipoyllysine-residue succinyltransferase] S-succinyldihydrolipoyllysine. 2-Oxoglutarate + Thiamin diphosphate <=> 3-Carboxy-1-hydroxypropyl-ThPP + CO2 (R00621, EC 1.2.4.2). Catalysed by 2-oxoglutarate dehydrogenase E1 component: Nc73EF (105395068), LOC105382932 (105382932). Then: 3-Carboxy-1-hydroxypropyl-ThPP + Enzyme N6-(lipoyl)lysine <=> [Dihydrolipoyllysine-residue succinyltransferase] S-succinyldihydrolipoyllysine + Thiamin diphosphate (R03316, EC 1.2.4.2). Catalysed by 2-oxoglutarate dehydrogenase E1 component: Nc73EF, LOC105382932. Alternatively: 2-Oxoglutarate + Enzyme N6-(lipoyl)lysine <=> [Dihydrolipoyllysine-residue succinyltransferase] S-succinyldihydrolipoyllysine + CO2 (R01700, EC 1.2.4.2). Catalysed by 2-oxoglutarate dehydrogenase E1 component: Nc73EF, LOC105382932.
(5) [Dihydrolipoyllysine-residue succinyltransferase] S-succinyldihydrolipoyllysine <=> Succinyl-CoA + Enzyme N6-(dihydrolipoyl)lysine. Succinyl-CoA + Enzyme N6-(dihydrolipoyl)lysine <=> CoA + [Dihydrolipoyllysine-residue succinyltransferase] S-succinyldihydrolipoyllysine (R02570, EC 2.3.1.61). Catalysed by 2-oxoglutarate dehydrogenase E2 component (dihydrolipoamide succinyltransferase): 105392945, 119691956.
(6) Enzyme N6-(dihydrolipoyl)lysine <=> Enzyme N6-(lipoyl)lysine. Enzyme N6-(dihydrolipoyl)lysine + NAD+ <=> Enzyme N6-(lipoyl)lysine + NADH + H+ (R07618, EC 1.8.1.4). Catalysed by dihydrolipoyl dehydrogenase: DLDH (119694941).
(7) Succinyl-CoA <=> Succinate. GTP + Succinate + CoA <=> GDP + Orthophosphate + Succinyl-CoA (R00432, EC 6.2.1.4). Catalysed by succinyl-CoA synthetase alpha subunit: LOC105391905 (105391905); succinyl-CoA synthetase beta subunit: ScsbetaG (105398376), ScsbetaA (105388321). Alternatively: ITP + Succinate + CoA <=> IDP + Orthophosphate + Succinyl-CoA (R00727, EC 6.2.1.4). Catalysed by succinyl-CoA synthetase alpha subunit: LOC105391905; succinyl-CoA synthetase beta subunit: ScsbetaG, ScsbetaA.
(8) Succinate <=> Fumarate. Quinone + Succinate <=> Hydroquinone + Fumarate (R02164, EC 1.3.5.1). Catalysed by succinate dehydrogenase (ubiquinone) flavoprotein subunit: SdhA (105380990); succinate dehydrogenase (ubiquinone) iron-sulfur subunit: 105379961, 105386053; succinate dehydrogenase (ubiquinone) cytochrome b560 subunit: LOC105384727 (105384727), 105385200; succinate dehydrogenase (ubiquinone) membrane anchor subunit: SdhD (105395521).
(9) Fumarate <=> (S)-Malate. (S)-Malate <=> Fumarate + H2O (R01082, EC 4.2.1.2). Catalysed by fumarate hydratase, class II: LOC105380827 (105380827).
(10) (S)-Malate <=> Oxaloacetate. (S)-Malate + NAD+ <=> Oxaloacetate + NADH + H+ (R00342, EC 1.1.1.37). Catalysed by malate dehydrogenase: Mdh1 (105383268); malate dehydrogenase: LOC105388980 (105388980), Mdh2 (105394135).

## Further reactions
  Pyruvate + Thiamin diphosphate => 2-(alpha-Hydroxyethyl)thiamine diphosphate. Pyruvate + Thiamin diphosphate <=> 2-(alpha-Hydroxyethyl)thiamine diphosphate + CO2 (R00014, EC 1.2.4.1). Catalysed by pyruvate dehydrogenase E1 component subunit beta: Pdhb (105389979).
  2-(alpha-Hydroxyethyl)thiamine diphosphate + Enzyme N6-(lipoyl)lysine <=> [Dihydrolipoyllysine-residue acetyltransferase] S-acetyldihydrolipoyllysine + Thiamin diphosphate (R03270, EC 1.2.4.1). Catalysed by pyruvate dehydrogenase E1 component subunit beta: Pdhb.
  Acetyl-CoA + Oxaloacetate <=> Citrate. ATP + Citrate + CoA <=> ADP + Orthophosphate + Acetyl-CoA + Oxaloacetate (R00352, EC 2.3.3.8). Catalysed by ATP citrate (pro-S)-lyase: ATPCL (105380677).
  Oxaloacetate => Phosphoenolpyruvate. GTP + Oxaloacetate <=> GDP + Phosphoenolpyruvate + CO2 (R00431, EC 4.1.1.32). Catalysed by phosphoenolpyruvate carboxykinase (GTP): 105395850.
  Oxaloacetate => Phosphoenolpyruvate. ITP + Oxaloacetate <=> IDP + Phosphoenolpyruvate + CO2 (R00726, EC 4.1.1.32). Catalysed by phosphoenolpyruvate carboxykinase (GTP): 105395850.
  Pyruvate => Oxaloacetate. ATP + Pyruvate + HCO3- <=> ADP + Orthophosphate + Oxaloacetate (R00344, EC 6.4.1.1). Catalysed by pyruvate carboxylase: PCB (105390500).

## Modules complete in this genome
  Citrate cycle, first carbon oxidation, oxaloacetate => 2-oxoglutarate (M00010)
  Citrate cycle, second carbon oxidation, 2-oxoglutarate => oxaloacetate (M00011)
  Gluconeogenesis, oxaloacetate => fructose-6P (M00003)
  Citrate cycle (TCA cycle, Krebs cycle) (M00009)
